EMBL GEMs Seinonella peptonophila DSM 44666: Oxidative Phosphorylation
Organism: Seinonella peptonophila DSM 44666
15 reactions and 17 genes.
The model file names no subsystems; reactions are grouped by the subsystem or pathway that their identifiers have in BiGG, VMH, KEGG or MetaCyc, so a group may be only a fragment of its pathway.

1. Cytochrome oxidase bo3 (ubiquinol-8: 4 protons) (periplasm) (CYTBO3_4pp)
   4 H+ [cytosol] + 0.5 O2 [cytosol] + Ubiquinol-8 [cytosol] -> H2O [cytosol] + Ubiquinone-8 [cytosol] + 4 H+ [periplasm]

2. Glycerol-3-phosphate dehydrogenase (ubiquinone-8) (G3PD5)
   Glycerol 3-phosphate + Ubiquinone-8 -> Dihydroxyacetone phosphate + Ubiquinol-8  (cytosol)
   Genes: WP_073158766.1

3. NADH dehydrogenase (ubiquinone-8 ) (NADH5)
   H+ + NADH + Ubiquinone-8 -> NAD+ + Ubiquinol-8  (cytosol)
   Genes: WP_073154773.1

4. NADPH Quinone Reductase (Ubiquinone-8) (NADPHQR2)
   H+ + NADPH + Ubiquinone-8 -> NADP+ + Ubiquinol-8  (cytosol)
   Genes: WP_073150270.1 or WP_073154630.1

5. Pyruvate oxidase (POX)
   H2O + Pyruvate + Ubiquinone-8 -> Acetate + CO2 + Ubiquinol-8  (cytosol)
   Genes: WP_084731706.1

6. QRr
   H+ + NADPH + Ubiquinone -> NADP+ + Ubiquinol  (cytosol)
   Genes: WP_073154147.1

7. Succinate dehyrdogenase (SUCD4)
   FADH2 + Ubiquinone-8 -> FAD + Ubiquinol-8  (cytosol)
   Genes: WP_073152306.1 and WP_073152309.1 and WP_073152312.1

8. Thioredoxin reductase (NADPH) (TRDR), EC 1.8.1.9
   H+ + NADPH + Oxidized thioredoxin -> NADP+ + Reduced thioredoxin  (cytosol)
   Genes: WP_073150441.1 or WP_073152183.1 or WP_073153248.1 or WP_073154156.1 or WP_073154332.1 or WP_073154550.1 or WP_073156559.1 or (WP_073150441.1 and WP_073152328.1)

9. Dimethyl sulfoxide reductase (Demethylmenaquinol 8) (DMSOR2e)
   2-Demethylmenaquinol 8 [cytosol] + Dimethyl sulfoxide [extracellular space] -> 2-Demethylmenaquinone 8 [cytosol] + Dimethyl sulfide [extracellular space] + H2O [extracellular space]

10. Glycerol-3-phosphate dehydrogenase (demethylmenaquinone-8) (G3PD7), EC 1.1.99.5
   2-Demethylmenaquinone 8 + Glycerol 3-phosphate -> 2-Demethylmenaquinol 8 + Dihydroxyacetone phosphate  (cytosol)
   Genes: WP_073158766.1

11. NADPH Quinone Reductase (2-Demethylmenaquinone-8) (NADPHQR4)
   2-Demethylmenaquinone 8 + H+ + NADPH -> 2-Demethylmenaquinol 8 + NADP+  (cytosol)
   Genes: WP_073150270.1

12. Glycerol-3-phosphate dehydrogenase (menaquinone-8) (G3PD6)
   Glycerol 3-phosphate + Menaquinone 8 -> Dihydroxyacetone phosphate + Menaquinol 8  (cytosol)
   Genes: WP_073158766.1

13. Thiosulfate Dehydrogenase menaquinone 8  periplasm (TSULDHpp1)
   Menaquinol 8 [cytosol] + 2 H+ [periplasm] + Thiosulfate [periplasm] -> 2 H+ [cytosol] + Menaquinone 8 [cytosol] + Hydrogen sulfide [periplasm] + Sulfite [periplasm]

14. NADPH Quinone Reductase (Menaquinone-8) (NADPHQR3)
   H+ + Menaquinone 8 + NADPH -> Menaquinol 8 + NADP+  (cytosol)
   Genes: WP_073150270.1

15. Trithionate Reductase (TTONR1pp)
   Menaquinol 8 [cytosol] + Trithionate [periplasm] -> 4 H+ [cytosol] + Menaquinone 8 [cytosol] + Sulfite [periplasm] + Thiosulfate [periplasm]